Menaquinone biosynthesis in Aliarcobacter butzleri RM4018

Class: Quinol/quinone metabolism. Proteins placed by automatic annotation (unreviewed entries).

Sub-pathway: menaquinol from 1,4-dihydroxy-2-naphthoate
Step 2 of 2: demethylmenaquinone methyltransferase (EC 2.1.1.163). Genes: ubiE (Abu_0424, A8ERX5)
  a 2-demethylmenaquinol + S-adenosyl-L-methionine = a menaquinol + S-adenosyl-L-homocysteine + H(+) [RHEA:42640]

Not placed at a step:
Member: aminodeoxyfutalosine synthase (EC 2.5.1.120). Genes: mqnE (Abu_0251, A8ERF2)
  3-[(1-carboxyvinyl)-oxy]benzoate + S-adenosyl-L-methionine + H2O = 6-amino-6-deoxyfutalosine + hydrogencarbonate + L-methionine + H(+) [RHEA:33075]
Member: cyclic dehypoxanthinyl futalosine synthase (EC 1.21.98.1). Genes: mqnC (Abu_1212, A8EU48)
  dehypoxanthine futalosine + S-adenosyl-L-methionine = cyclic dehypoxanthinylfutalosinate + 5'-deoxyadenosine + L-methionine + H(+) [RHEA:33083]
Member: 5,8-dihydroxy-2-naphthoate synthase (EC 4.1.99.29). Genes: mqnD (Abu_2233, A8EWX3)
  cyclic dehypoxanthinylfutalosinate = 1,4-dihydroxy-6-naphthoate + dihydroxyacetone [RHEA:33087]
Member: chorismate dehydratase (EC 4.2.1.151). Genes: mqnA (Abu_1907, A8EW12)
  chorismate = 3-[(1-carboxyvinyl)-oxy]benzoate + H2O [RHEA:40051]
